Glycosylphosphatidylinositol-anchor biosynthesis in Aptenodytes patagonicus

Class: Glycolipid biosynthesis. Proteins placed by automatic annotation (unreviewed entries).

Member: phosphatidylinositol N-acetylglucosaminyltransferase (EC 2.4.1.198). Genes: PIGA (FQA23_0004245, A0A8J4KLT6)
  a 1,2-diacyl-sn-glycero-3-phospho-(1D-myo-inositol) + UDP-N-acetyl-alpha-D-glucosamine = a 6-(N-acetyl-alpha-D-glucosaminyl)-1-(1,2-diacyl-sn-glycero-3-phospho)-1D-myo-inositol + UDP + H(+) [RHEA:14789]
Other members. Genes: PIGX (FQA23_0001119, A0A8J4KQI2), Pigc (FQA23_0003928, A0A8J4KUD0), PIGN (FQA23_0000494, A0A8J4KZP2), PIGH (FQA23_0014497, A0A8J4L6I8), Pigv (FQA23_0010164, A0A8J4LBR7), Pigu (FQA23_0002415, A0A8J4LHR4), PIGW (FQA23_0007285, A0A8J4LIC4), Pigf (FQA23_0000977, A0A8J4LIY3), PIGP (FQA23_0014139, A0A8J4NXH2), PIGS (FQA23_0008278, A0A8J4P8A7), PIGG (FQA23_0010197, A0A8J4P8G4), PIGK (FQA23_0004197, A0A8J4PCE2), Pigl (FQA23_0013617, A0A8J4UMF8)
